UDP-alpha-D-xylose biosynthesis in Musa acuminata subsp. malaccensis

Class: Nucleotide-sugar biosynthesis. Proteins placed by automatic annotation (unreviewed entries).

Sub-pathway: UDP-alpha-D-xylose from UDP-alpha-D-glucuronate
Step 1 of 1: UDP-glucuronate decarboxylase (EC 4.1.1.35). Genes: Ma03_g18830 (A0A804IDP6), Ma06_g06710 (A0A804JDE7), Ma07_g10270 (A0A804JU94), Ma07_g15120 (A0A804JVZ2), Ma08_g17950 (A0A804K7W3), Ma08_g21680 (A0A804K998), Ma09_g28990 (A0A804KPX0)
  UDP-alpha-D-glucuronate + H(+) = UDP-alpha-D-xylose + CO2 [RHEA:23916]

Not placed at a step:
Other members. Genes: Ma02_g08910 (A0A804I0S3), Ma06_g16940 (A0A804JH47), Ma08_g10030 (A0A804K4X7), Ma08_g17940 (A0A804K7W2), Ma08_g23250 (A0A804K9U6), Ma08_g30540 (A0A804KCK5), Ma09_g15730 (A0A804KJY7), Ma10_g13600 (A0A804KVU7), Ma11_g05300 (A0A804L4G7)
